One subsystem of Gut microbiome atlas model msp_1828, a genome-scale metabolic model of unclassified Prevotellaceae (metagenomic species pangenome msp_1828): 14 reactions.
The model file names no subsystems; reactions are grouped by the subsystem or pathway that their identifiers have in BiGG, VMH, KEGG or MetaCyc, so a group may be only a fragment of its pathway.

1. ATP:oxaloacetate carboxy-lyase (transphosphorylating), EC 4.1.1.49
   ATP + Oxaloacetate + H+ -> ADP + CO2 + Phosphoenolpyruvate  (cytosol)

2. ATP:pyruvate O2-phosphotransferase, EC 2.7.1.40
   ADP + Phosphoenolpyruvate -> ATP + Pyruvate  (cytosol)

3. pyruvate:thiamin diphosphate acetaldehydetransferase, EC 1.2.4.1, 2.2.1.6, 4.1.1.1
   Pyruvate + TPP + H+ -> CO2 + 2-Hydroxyethyl-ThPP  (cytosol)

4. pyruvate:ferredoxin 2-oxidoreductase (CoA-acetylating), EC 1.2.7.1
   CoA + Pyruvate + 2 Oxidizedferredoxin -> CO2 + Acetyl-CoA + 2 H+ + 2 Reducedferredoxin  (cytosol)

5. Ethanol:NADP+ oxidoreductase, EC 1.1.1.2, 1.1.1.71
   NADP + Ethanol <-> NADPH + H+ + Acetaldehyde  (cytosol)

6. alpha-D-Glucose 1-phosphate 1,6-phosphomutase, EC 5.4.2.2, 5.4.2.5
   Glucose-1-phosphate <-> D-glucose-6-phosphate  (cytosol)

7. alpha-D-Glucose 6-phosphate ketol-isomerase, EC 5.1.3.15, 5.3.1.9
   D-glucose-6-phosphate <-> beta-D-Glucose 6-phosphate  (cytosol)

8. beta-D-Glucose 6-phosphate ketol-isomerase, EC 5.3.1.9
   beta-D-Glucose 6-phosphate <-> D-fructose-6-phosphate  (cytosol)

9. D-Glyceraldehyde-3-phosphate ketol-isomerase, EC 5.3.1.1
   Glyceraldehyde3-phosphate <-> Glycerone-phosphate  (cytosol)

10. ATP:3-phospho-D-glycerate 1-phosphotransferase, EC 2.7.2.3
   ADP + 1,3-Bisphospho-D-glycerate -> ATP + H+ + 3-Phosphoglycerate  (cytosol)

11. 2-Phospho-D-glycerate 2,3-phosphomutase, EC 5.4.2.1, 5.4.2.4
   2-Phospho-D-glycerate <-> 3-Phosphoglycerate  (cytosol)

12. alpha-D-Glucose 1-epimerase, EC 5.1.3.3
   D-Glucose <-> beta-D-Glucose  (cytosol)

13. ATP:D-glucose 6-phosphotransferase, EC 2.7.1.1, 2.7.1.2
   ATP + beta-D-Glucose -> ADP + beta-D-Glucose 6-phosphate  (cytosol)

14. Protein-N(pai)-phosphohistidine:sugar N(pai)-phosphotransferase, EC 2.7.1.69
   D-Glucose + H+ + Protein N-pros-phosphohistidine -> D-glucose-6-phosphate + Protein histidine  (cytosol)

Subsystem: Glycolysis / Gluconeogenesis